# Carbon fixation in photosynthetic organisms - Nocardia cyriacigeorgica
KEGG pathway ncy00710
Organism: Nocardia cyriacigeorgica (Prokaryotes > Bacteria > Actinomycetota > Nocardia)
Derived from the reference map by orthology, which does not show that the pathway is active here.
Class: Metabolism > Energy metabolism

Reductive pentose phosphate cycle (Calvin cycle) (module M00165, complete in this genome):
(1) CO2 + D-Ribulose 1,5-bisphosphate => 3-Phospho-D-glycerate. D-Ribulose 1,5-bisphosphate + CO2 + H2O <=> 2 3-Phospho-D-glycerate (R00024, EC 4.1.1.39). Catalysed by ribulose-bisphosphate carboxylase large chain: cbbL (NOCYR_3243); ribulose-bisphosphate carboxylase small chain: NOCYR_3242.
(2) 3-Phospho-D-glycerate => 3-Phospho-D-glyceroyl phosphate. ATP + 3-Phospho-D-glycerate <=> ADP + 3-Phospho-D-glyceroyl phosphate (R01512, EC 2.7.2.3). Catalysed by phosphoglycerate kinase: pgk (NOCYR_3476).
(3) 3-Phospho-D-glyceroyl phosphate => D-Glyceraldehyde 3-phosphate. D-Glyceraldehyde 3-phosphate + Orthophosphate + NAD+ <=> 3-Phospho-D-glyceroyl phosphate + NADH + H+ (R01061, EC 1.2.1.12). Catalysed by glyceraldehyde 3-phosphate dehydrogenase (phosphorylating): gap (NOCYR_2506), gap (NOCYR_3477).
(4) D-Glyceraldehyde 3-phosphate <=> Glycerone phosphate (R01015, EC 5.3.1.1). Catalysed by triosephosphate isomerase (TIM): tpiA (NOCYR_3475).
(5) D-Glyceraldehyde 3-phosphate + Glycerone phosphate => D-Fructose 1,6-bisphosphate. D-Fructose 1,6-bisphosphate <=> Glycerone phosphate + D-Glyceraldehyde 3-phosphate (R01068, EC 4.1.2.13). Catalysed by fructose-bisphosphate aldolase, class II: fbaA (NOCYR_5230).
(6) D-Fructose 1,6-bisphosphate => D-Fructose 6-phosphate. D-Fructose 1,6-bisphosphate + H2O <=> D-Fructose 6-phosphate + Orthophosphate (R00762, EC 3.1.3.11). Catalysed by fructose-1,6-bisphosphatase I / sedoheptulose-1,7-bisphosphatase: cbbF (NOCYR_3240); fructose-1,6-bisphosphatase II: glpX (NOCYR_4563).
(7) D-Fructose 6-phosphate + D-Glyceraldehyde 3-phosphate <=> D-Erythrose 4-phosphate + D-Xylulose 5-phosphate (R01067, EC 2.2.1.1). Catalysed by transketolase: tkt (NOCYR_3442).
(8) D-Erythrose 4-phosphate + Glycerone phosphate => Sedoheptulose 1,7-bisphosphate. Sedoheptulose 1,7-bisphosphate <=> Glycerone phosphate + D-Erythrose 4-phosphate (R01829, EC 4.1.2.13). Catalysed by fructose-bisphosphate aldolase, class II: fbaA.
(9) From the product of step 7: D-Erythrose 4-phosphate + D-Fructose 6-phosphate => Sedoheptulose 7-phosphate + D-Glyceraldehyde 3-phosphate. Sedoheptulose 7-phosphate + D-Glyceraldehyde 3-phosphate <=> D-Erythrose 4-phosphate + D-Fructose 6-phosphate (R08575, EC 2.2.1.2). Catalysed by transaldolase: tal (NOCYR_3443).
(10) From the product of step 8: Sedoheptulose 1,7-bisphosphate => Sedoheptulose 7-phosphate. Sedoheptulose 1,7-bisphosphate + H2O <=> Sedoheptulose 7-phosphate + Orthophosphate (R01845, EC 3.1.3.11, 3.1.3.37). Catalysed by fructose-1,6-bisphosphatase I / sedoheptulose-1,7-bisphosphatase: cbbF.
(11) Sedoheptulose 7-phosphate + D-Glyceraldehyde 3-phosphate <=> D-Ribose 5-phosphate + D-Xylulose 5-phosphate (R01641, EC 2.2.1.1). Catalysed by transketolase: tkt.
(12) D-Ribose 5-phosphate <=> D-Ribulose 5-phosphate (R01056, EC 5.3.1.6). Catalysed by ribose 5-phosphate isomerase B: rpiB (NOCYR_1338).
(13) From the product of step 11: D-Xylulose 5-phosphate => D-Ribulose 5-phosphate. D-Ribulose 5-phosphate <=> D-Xylulose 5-phosphate (R01529, EC 5.1.3.1). Catalysed by ribulose-phosphate 3-epimerase: rpe (NOCYR_3489).
(14) D-Ribulose 5-phosphate => D-Ribulose 1,5-bisphosphate. ATP + D-Ribulose 5-phosphate <=> ADP + D-Ribulose 1,5-bisphosphate (R01523, EC 2.7.1.19). Catalysed by phosphoribulokinase: prkB (NOCYR_3239).

CAM (Crassulacean acid metabolism), dark (module M00168, complete in this genome):
(1) Phosphoenolpyruvate + CO2 => Oxaloacetate. Orthophosphate + Oxaloacetate <=> H2O + Phosphoenolpyruvate + CO2 (R00345, EC 4.1.1.31). Catalysed by phosphoenolpyruvate carboxylase: ppc (NOCYR_2139).
(2) Oxaloacetate => (S)-Malate. (S)-Malate + NAD+ <=> Oxaloacetate + NADH + H+ (R00342, EC 1.1.1.37). Catalysed by malate dehydrogenase: mdh (NOCYR_3552).

Modules complete in this genome:
CAM (Crassulacean acid metabolism), dark (M00168)
Reductive pentose phosphate cycle (Calvin cycle) (M00165)
